Lelliottia_amnigena_S30_bc30__testmultiplegenomes_RAST_fbamodel_SEED_model (TheMEMOLab/SalmonMicrobialGenomeAtlas_SMGA), a genome-scale metabolic model of Lelliottia amnigena: subsystems with one or two reactions
The model file names no subsystems; reactions are grouped by the subsystem or pathway that their identifiers have in BiGG, VMH, KEGG or MetaCyc, so a group may be only a fragment of its pathway.

glycerol-3-phosphate to cytochrome bo oxidase electron transfer
- Glycerol-3-phosphate + Ubiquinone-8 -> Glycerone-phosphate + Ubiquinol-8 in the cytosol_0. sn glycerol 3 phosphate ubiquinone 8 oxidoreductase (EC 1.1.5.3, 1.1.99.5), encoded by Lelliottia_amnigena_S30_bc30__testmultiplegenomes.RAST.CDS.2496 or Lelliottia_amnigena_S30_bc30__testmultiplegenomes.RAST.CDS.3640 or (Lelliottia_amnigena_S30_bc30__testmultiplegenomes.RAST.CDS.3641 and Lelliottia_amnigena_S30_bc30__testmultiplegenomes.RAST.CDS.3642).
- Glycerol-3-phosphate + 2-Demethylmenaquinone 8 -> Glycerone-phosphate + 2-Demethylmenaquinol 8 in the cytosol_0. anaerobic glycerol 3 phosphate dehydrogenase (EC 1.1.5.3, 1.1.99.5), encoded by Lelliottia_amnigena_S30_bc30__testmultiplegenomes.RAST.CDS.2496 or (Lelliottia_amnigena_S30_bc30__testmultiplegenomes.RAST.CDS.3641 and Lelliottia_amnigena_S30_bc30__testmultiplegenomes.RAST.CDS.3642).

(aminomethyl)phosphonate degradation
- H2O + PPi -> 2 Phosphate + H+ in the cytosol_0. diphosphate phosphohydrolase (EC 3.6.1.1), encoded by Lelliottia_amnigena_S30_bc30__testmultiplegenomes.RAST.CDS.4523 or Lelliottia_amnigena_S30_bc30__testmultiplegenomes.RAST.CDS.1679.

Taurine and hypotaurine metabolism
- ATP + Acetate <-> ADP + Acetylphosphate in the cytosol_0. ATP:acetate phosphotransferase (EC 2.7.2.1, 2.7.2.15), encoded by Lelliottia_amnigena_S30_bc30__testmultiplegenomes.RAST.CDS.3604 or Lelliottia_amnigena_S30_bc30__testmultiplegenomes.RAST.CDS.2801.
- Phosphate + Acetyl-CoA <-> CoA + Acetylphosphate in the cytosol_0. acetyl CoA phosphate acetyltransferase (EC 2.3.1.8), encoded by Lelliottia_amnigena_S30_bc30__testmultiplegenomes.RAST.CDS.3603.

mixed acid fermentation
- Formate + H+ -> CO2 + H2 in the cytosol_0. Formate-hydrogen lyase, encoded by Lelliottia_amnigena_S30_bc30__testmultiplegenomes.RAST.CDS.3191 or Lelliottia_amnigena_S30_bc30__testmultiplegenomes.RAST.CDS.3192 or Lelliottia_amnigena_S30_bc30__testmultiplegenomes.RAST.CDS.3194 or Lelliottia_amnigena_S30_bc30__testmultiplegenomes.RAST.CDS.3193 or Lelliottia_amnigena_S30_bc30__testmultiplegenomes.RAST.CDS.3195 or Lelliottia_amnigena_S30_bc30__testmultiplegenomes.RAST.CDS.3190.

glycerol degradation I
- Glycerol [cytosol_0] <-> Glycerol [extracellular_0]. glycerol transport in/out via diffusion reversible, encoded by Lelliottia_amnigena_S30_bc30__testmultiplegenomes.RAST.CDS.2258.

Carbon fixation pathways in prokaryotes
- NADPH + Acrylyl-CoA <-> NADP + Propionyl-CoA in the cytosol_0. propanoyl CoA NADP plus 2 oxidoreductase (EC 1.3.1.-, 1.3.1.84), encoded by Lelliottia_amnigena_S30_bc30__testmultiplegenomes.RAST.CDS.2658.
- FAD + Succinate + H+ -> Fumarate + FADH2 in the cytosol_0. Succinate:(acceptor) oxidoreductase (EC 1.3.99.1), encoded by Lelliottia_amnigena_S30_bc30__testmultiplegenomes.RAST.CDS.876 or Lelliottia_amnigena_S30_bc30__testmultiplegenomes.RAST.CDS.877 or Lelliottia_amnigena_S30_bc30__testmultiplegenomes.RAST.CDS.1748 or Lelliottia_amnigena_S30_bc30__testmultiplegenomes.RAST.CDS.1749.

superoxide radicals degradation
- O2 + H2O2 -> 2 H+ + 2 O2- in the cytosol_0. Superoxide:superoxide oxidoreductase (EC 1.15.1.1), encoded by Lelliottia_amnigena_S30_bc30__testmultiplegenomes.RAST.CDS.2237 or Lelliottia_amnigena_S30_bc30__testmultiplegenomes.RAST.CDS.241 or Lelliottia_amnigena_S30_bc30__testmultiplegenomes.RAST.CDS.252.

TCA cycle VII (acetate-producers)
- L-Malate + Ubiquinone-8 -> Oxaloacetate + Ubiquinol-8 in the cytosol_0. FAD dependent malate dehydrogenase (EC 1.1.5.4, 1.1.99.16), encoded by Lelliottia_amnigena_S30_bc30__testmultiplegenomes.RAST.CDS.3662.

ATP biosynthesis
- ADP [cytosol_0] + Phosphate [cytosol_0] + 4 H+ [extracellular_0] <-> H2O [cytosol_0] + ATP [cytosol_0] + 3 H+ [cytosol_0]. F1 ATPase (EC 3.6.3.14, 7.1.2.2), encoded by Lelliottia_amnigena_S30_bc30__testmultiplegenomes.RAST.CDS.2156 or Lelliottia_amnigena_S30_bc30__testmultiplegenomes.RAST.CDS.2157 or (Lelliottia_amnigena_S30_bc30__testmultiplegenomes.RAST.CDS.2153 and Lelliottia_amnigena_S30_bc30__testmultiplegenomes.RAST.CDS.2159 and Lelliottia_amnigena_S30_bc30__testmultiplegenomes.RAST.CDS.2151 and Lelliottia_amnigena_S30_bc30__testmultiplegenomes.RAST.CDS.2154 and Lelliottia_amnigena_S30_bc30__testmultiplegenomes.RAST.CDS.2152 and Lelliottia_amnigena_S30_bc30__testmultiplegenomes.RAST.CDS.2155) or Lelliottia_amnigena_S30_bc30__testmultiplegenomes.RAST.CDS.2158.

superpathway of methylglyoxal degradation
- D-Lactate + Ubiquinone-8 -> Pyruvate + Ubiquinol-8 in the cytosol_0. D-lactate dehydrogenase (EC 1.1.-.-, 1.1.2.4, 1.1.5.-), encoded by Lelliottia_amnigena_S30_bc30__testmultiplegenomes.RAST.CDS.4740 or Lelliottia_amnigena_S30_bc30__testmultiplegenomes.RAST.CDS.4741 or Lelliottia_amnigena_S30_bc30__testmultiplegenomes.RAST.CDS.3721.

aerobic respiration I (cytochrome c)
- NADH + H+ + Ubiquinone-8 -> NAD + Ubiquinol-8 in the cytosol_0. dihydronicotinamide adenine dinucleotide coenzyme Q reductase (EC 1.6.5.2, 1.6.5.3, 1.6.5.9), encoded by (Lelliottia_amnigena_S30_bc30__testmultiplegenomes.RAST.CDS.467 or Lelliottia_amnigena_S30_bc30__testmultiplegenomes.RAST.CDS.4522) or Lelliottia_amnigena_S30_bc30__testmultiplegenomes.RAST.CDS.1841 or Lelliottia_amnigena_S30_bc30__testmultiplegenomes.RAST.CDS.4463.
- Succinate + Ubiquinone-8 -> Fumarate + Ubiquinol-8 in the cytosol_0. fumarate reductase complex ie FRD involved in anaerobic respiration repressed in aerobic respiration (EC 1.3.5.1, 1.3.99.1), encoded by Lelliottia_amnigena_S30_bc30__testmultiplegenomes.RAST.CDS.1746 or (Lelliottia_amnigena_S30_bc30__testmultiplegenomes.RAST.CDS.1748 and Lelliottia_amnigena_S30_bc30__testmultiplegenomes.RAST.CDS.1749 and Lelliottia_amnigena_S30_bc30__testmultiplegenomes.RAST.CDS.876 and Lelliottia_amnigena_S30_bc30__testmultiplegenomes.RAST.CDS.877) or Lelliottia_amnigena_S30_bc30__testmultiplegenomes.RAST.CDS.874 or Lelliottia_amnigena_S30_bc30__testmultiplegenomes.RAST.CDS.875 or Lelliottia_amnigena_S30_bc30__testmultiplegenomes.RAST.CDS.1747.

pyruvate to cytochrome bo oxidase electron transfer
- H2O + Pyruvate + Ubiquinone-8 -> CO2 + Acetate + Ubiquinol-8 in the cytosol_0. pyruvic cytochrome b1 dehydrogenase (EC 1.2.2.2, 1.2.5.1), encoded by Lelliottia_amnigena_S30_bc30__testmultiplegenomes.RAST.CDS.723.

sedoheptulose bisphosphate bypass
- ATP + Sedoheptulose7-phosphate -> ADP + H+ + Sedoheptulose 1,7-bisphosphate in the cytosol_0. ATP:Sedoheptulose 7-phosphate 1-phosphotransferase (EC 2.7.1.11), encoded by Lelliottia_amnigena_S30_bc30__testmultiplegenomes.RAST.CDS.2248.

pentose phosphate pathway (oxidative branch) I
- NADP + D-glucose-6-phosphate -> NADPH + H+ + 6-phospho-D-glucono-1-5-lactone in the cytosol_0. D glucose 6 phosphate NADP plus 1 oxidoreductase (EC 1.1.1.363, 1.1.1.49), encoded by Lelliottia_amnigena_S30_bc30__testmultiplegenomes.RAST.CDS.4119.

methanogenesis from H2 and CO2
- H2O + Formyl-methanofurans + 2 Oxidizedferredoxin <-> CO2 + H+ + Methanofurans + 2 Reducedferredoxin in the cytosol_0. rxn46184_c0 (EC 1.2.7.12), encoded by Lelliottia_amnigena_S30_bc30__testmultiplegenomes.RAST.CDS.2140.

Biosynthesis of siderophore group nonribosomal peptides
- H2O + Isochorismate -> Pyruvate + 2,3-Dihydroxy-2,3-dihydrobenzoate in the cytosol_0. Isochorismate pyruvate-hydrolase (EC 3.3.2.1), encoded by Lelliottia_amnigena_S30_bc30__testmultiplegenomes.RAST.CDS.986 or Lelliottia_amnigena_S30_bc30__testmultiplegenomes.RAST.CDS.986 or Lelliottia_amnigena_S30_bc30__testmultiplegenomes.RAST.CDS.339.
- NAD + 2,3-Dihydroxy-2,3-dihydrobenzoate -> NADH + H+ + 2,3-Dihydroxybenzoate in the cytosol_0. 2,3-dihydro-2,3-dihydroxybenzoate:NAD+ oxidoreductase (EC 1.3.1.28), encoded by Lelliottia_amnigena_S30_bc30__testmultiplegenomes.RAST.CDS.985.

S-adenosyl-L-methionine cycle I
- S-Ribosylhomocysteine -> Homocysteine + 4-5-dihydroxy-2-3-pentanedione in the cytosol_0. S ribosylhomocysteine lyase (EC 4.4.1.21), encoded by Lelliottia_amnigena_S30_bc30__testmultiplegenomes.RAST.CDS.3226.

superpathway of (Kdo)2-lipid A biosynthesis
- D-Arabinose5-phosphate <-> D-Ribulose5-phosphate in the cytosol_0. D arabinose 5 phosphate aldose ketose isomerase (EC 5.3.1.13), encoded by Lelliottia_amnigena_S30_bc30__testmultiplegenomes.RAST.CDS.3209 or Lelliottia_amnigena_S30_bc30__testmultiplegenomes.RAST.CDS.2721.

Lipid A-core biosynthesis (E. coli K-12)
- 3 H+ + kdo2-lipid a + ADP-L-glycero-D-manno-heptose <-> ADP + heptosyl-kdo2-lipidA in the cytosol_0. heptosyltransferase I (LPS core synthesis) (EC 2.4.-.-), encoded by Lelliottia_amnigena_S30_bc30__testmultiplegenomes.RAST.CDS.1996.
- ADP-L-glycero-D-manno-heptose + heptosyl-kdo2-lipidA <-> ADP + heptosyl-heptosyl-kdo2-lipidA in the cytosol_0. heptosyltransferase II (LPS core synthesis) (EC 2.-.-.-), encoded by Lelliottia_amnigena_S30_bc30__testmultiplegenomes.RAST.CDS.1995 or Lelliottia_amnigena_S30_bc30__testmultiplegenomes.RAST.CDS.1994.

2-deoxy-D-glucose 6-phosphate degradation
- NAD + 2-Deoxy-D-gluconate <-> NADH + H+ + 3-Dehydro-2-deoxy-D-gluconate in the cytosol_0. 2-deoxy-D-gluconate 3-dehydrogenase (EC 1.1.1.125), encoded by Lelliottia_amnigena_S30_bc30__testmultiplegenomes.RAST.CDS.3079 or Lelliottia_amnigena_S30_bc30__testmultiplegenomes.RAST.CDS.358.

spermine and spermidine degradation I
- Acetyl-CoA + Spermidine -> CoA + H+ + N1-Acetylspermidine in the cytosol_0. Spermidine acetyltransferase (EC 2.3.1.57), encoded by Lelliottia_amnigena_S30_bc30__testmultiplegenomes.RAST.CDS.14.

Inositol phosphate metabolism
- H2O + Inositol 1-phosphate -> Phosphate + L-Inositol in the cytosol_0. 1D myo Inositol 1 phosphate phosphohydrolase (EC 3.1.3.25), encoded by Lelliottia_amnigena_S30_bc30__testmultiplegenomes.RAST.CDS.3425.
- H2O + Inositol 4-phosphate -> Phosphate + L-Inositol in the cytosol_0. 1D myo Inositol 4 phosphate phosphohydrolase (EC 3.1.3.25), encoded by Lelliottia_amnigena_S30_bc30__testmultiplegenomes.RAST.CDS.3425.

sporopollenin precursors biosynthesis
- H2O + Lauroyl-CoA -> CoA + H+ + ddca in the cytosol_0. lauroyl CoA hydrolase (EC 3.1.2.2), encoded by Lelliottia_amnigena_S30_bc30__testmultiplegenomes.RAST.CDS.1169.

Cyanoamino acid metabolism
- L-Glutamate + L-3-Cyanoalanine <-> H2O + gamma-Glutamyl-beta-cyanoalanine in the cytosol_0. (5-Glutamyl)-peptide:amino-acid 5-glutamyltransferase (EC 2.3.2.2), encoded by Lelliottia_amnigena_S30_bc30__testmultiplegenomes.RAST.CDS.2478 or Lelliottia_amnigena_S30_bc30__testmultiplegenomes.RAST.CDS.1296 or Lelliottia_amnigena_S30_bc30__testmultiplegenomes.RAST.CDS.2477.

ketogluconate metabolism
- NADP + 2-Dehydro-D-gluconate <-> NADPH + H+ + 2,5-diketo-D-gluconate in the cytosol_0. 2-dehydro-D-gluconate:NADP+ 2-oxidoreductase (EC 1.1.1.274), encoded by Lelliottia_amnigena_S30_bc30__testmultiplegenomes.RAST.CDS.2914.

L-lysine biosynthesis I
- Pyruvate + L-Aspartate4-semialdehyde -> 2 H2O + H+ + Dihydrodipicolinate in the cytosol_0. L Aspartate 4 semialdehyde hydro lyase adding pyruvate and cyclizing (EC 4.2.1.52), encoded by Lelliottia_amnigena_S30_bc30__testmultiplegenomes.RAST.CDS.3486.

superpathway of phospholipid biosynthesis I (bacteria)
- Glycerol-3-phosphate + strcoa -> CoA + 1-octadecanoyl-sn-glycerol 3-phosphate in the cytosol_0. acyl CoA sn glycerol 3 phosphate 1 O acyltransferase (EC 2.3.1.15), encoded by Lelliottia_amnigena_S30_bc30__testmultiplegenomes.RAST.CDS.1851.

Aminobenzoate degradation
- H2O + Benzamide -> NH3 + Benzoate in the cytosol_0. Acylamide aminohydrolase (EC 3.5.1.4), encoded by Lelliottia_amnigena_S30_bc30__testmultiplegenomes.RAST.CDS.1295 or Lelliottia_amnigena_S30_bc30__testmultiplegenomes.RAST.CDS.944.
- H2O + 4-Nitrophenyl phosphate -> Phosphate + PNP in the cytosol_0. 4-Nitrophenyl phosphate phosphohydrolase (EC 3.1.3.1, 3.1.3.2, 3.1.3.41), encoded by Lelliottia_amnigena_S30_bc30__testmultiplegenomes.RAST.CDS.1244.

Lipoic acid metabolism
- ATP + Lipoate -> PPi + Lipoyl-AMP in the cytosol_0. ATP:lipoate adenylyltransferase (EC 2.7.7.63), encoded by Lelliottia_amnigena_S30_bc30__testmultiplegenomes.RAST.CDS.1521.
- ATP + (R)-Lipoic acid -> PPi + Lipoyl-AMP in the cytosol_0. ATP:lipoate adenylyltransferase (EC 2.7.7.63), encoded by Lelliottia_amnigena_S30_bc30__testmultiplegenomes.RAST.CDS.1521.

glucose and glucose-1-phosphate degradation
- H2O + Glucose-1-phosphate -> Phosphate + D-Glucose in the cytosol_0. D-Glucose-1-phosphate phosphohydrolase (EC 3.1.3.10), encoded by Lelliottia_amnigena_S30_bc30__testmultiplegenomes.RAST.CDS.575 or (Lelliottia_amnigena_S30_bc30__testmultiplegenomes.RAST.CDS.2204 or Lelliottia_amnigena_S30_bc30__testmultiplegenomes.RAST.CDS.2203).

Butirosin and neomycin biosynthesis
- NADPH + FMN + 2 H+ -> NADP + FMNH2 in the cytosol_0. FMNH2:NADP+ oxidoreductase (EC 1.5.1.-, 1.5.1.29, 1.5.1.38), encoded by Lelliottia_amnigena_S30_bc30__testmultiplegenomes.RAST.CDS.640.

rubber biosynthesis
- Isopentenyldiphosphate + Farnesyldiphosphate -> PPi + H+ + trans,trans,cis-Geranylgeranyl diphosphate in the cytosol_0. Farnesyl diphosphate Isopentenyl diphosphate farnesyl cistransferase (EC 2.5.1.-), encoded by Lelliottia_amnigena_S30_bc30__testmultiplegenomes.RAST.CDS.1341.

glycerol degradation V
- Phosphoenolpyruvate + Glycerone <-> Pyruvate + Glycerone-phosphate in the cytosol_0. Phosphoenolpyruvate:glycerone phosphotransferase (EC 2.7.1.121), encoded by Lelliottia_amnigena_S30_bc30__testmultiplegenomes.RAST.CDS.3522.

formaldehyde oxidation II (glutathione-dependent)
- NADP + S-(Hydroxymethyl)glutathione <-> NADPH + H+ + S-Formylglutathione in the cytosol_0. S-(hydroxymethyl)glutathione:NADP+ oxidoreductase (EC 1.1.1.284), encoded by Lelliottia_amnigena_S30_bc30__testmultiplegenomes.RAST.CDS.4710.

heterolactic fermentation
- NAD + 6-Phospho-D-gluconate -> NADH + CO2 + D-Ribulose5-phosphate in the cytosol_0. rxn11040 (EC 1.1.1.343, 1.1.1.44), encoded by Lelliottia_amnigena_S30_bc30__testmultiplegenomes.RAST.CDS.3835.

Tyrosine metabolism
- H+ + Fumarate + Acetoacetate <-> H2O + Fumarylacetoacetate in the cytosol_0. 4 fumarylacetoacetate fumarylhydrolase (EC 3.7.1.2), encoded by Lelliottia_amnigena_S30_bc30__testmultiplegenomes.RAST.CDS.2990.

adenosylcobalamin biosynthesis II (aerobic)
- S-Adenosyl-L-methionine + UroporphyrinogenIII <-> S-Adenosyl-homocysteine + H+ + Precorrin 1 in the cytosol_0. S-adenosyl-L-methionine:uroporphyrinogen-III C-methyltransferase (EC 2.1.1.107), encoded by Lelliottia_amnigena_S30_bc30__testmultiplegenomes.RAST.CDS.2543.
- S-Adenosyl-L-methionine + Precorrin 1 <-> S-Adenosyl-homocysteine + Precorrin 2 in the cytosol_0. S-adenosyl-L-methionine:precorrin-1 C-methyltransferase (EC 2.1.1.107), encoded by Lelliottia_amnigena_S30_bc30__testmultiplegenomes.RAST.CDS.2543.

D-Alanine metabolism
- L-Alanine <-> D-Alanine in the cytosol_0. alanine racemase (EC 5.1.1.1), encoded by Lelliottia_amnigena_S30_bc30__testmultiplegenomes.RAST.CDS.1839 or Lelliottia_amnigena_S30_bc30__testmultiplegenomes.RAST.CDS.4182.
- ATP + 2 D-Alanine -> ADP + Phosphate + H+ + Ala-Ala in the cytosol_0. D-AlanineD-Alanine ligase (ADP-forming) (EC 6.3.2.4), encoded by Lelliottia_amnigena_S30_bc30__testmultiplegenomes.RAST.CDS.1423 or Lelliottia_amnigena_S30_bc30__testmultiplegenomes.RAST.CDS.1248.

Biosynthesis of unsaturated fatty acids
- H2O + strcoa -> CoA + H+ + ocdca in the cytosol_0. Stearoyl CoA hydrolase (EC 3.1.2.2), encoded by Lelliottia_amnigena_S30_bc30__testmultiplegenomes.RAST.CDS.1169.

Tryptophan metabolism
- 2-Amino-3-carboxymuconate semialdehyde -> H2O + Quinolinate in the cytosol_0. rxn02989, encoded by unknown gene.
- H2O + Indole-3-acetamide -> NH3 + Indoleacetate in the cytosol_0. Indole-3-acetamide amidohydrolase (EC 3.5.1.4), encoded by Lelliottia_amnigena_S30_bc30__testmultiplegenomes.RAST.CDS.1295 or Lelliottia_amnigena_S30_bc30__testmultiplegenomes.RAST.CDS.944.

ophiobolin F biosynthesis
- Isopentenyldiphosphate + Geranylgeranyl diphosphate -> PPi + H+ + pendp in the cytosol_0. geranylgeranyl diphosphate isopentenyl diphosphate transtransferase (EC 2.5.1.81), encoded by Lelliottia_amnigena_S30_bc30__testmultiplegenomes.RAST.CDS.2731.

Selenocompound metabolism
- H2O + ATP + Selenide -> Phosphate + AMP + 2 H+ + Selenophosphate in the cytosol_0. ATP:selenide, water phosphotransferase (EC 2.7.9.3), encoded by Lelliottia_amnigena_S30_bc30__testmultiplegenomes.RAST.CDS.395.

L-methionine salvage from L-homocysteine
- Homocysteine + S-Methyl-L-methionine <-> 2 L-Methionine + H+ in the cytosol_0. S methylmethionine homocysteine transmethylase (EC 2.1.1.10), encoded by Lelliottia_amnigena_S30_bc30__testmultiplegenomes.RAST.CDS.1269.

beta-Alanine metabolism
- L-Aspartate + H+ -> CO2 + beta-Alanine in the cytosol_0. L aspartate 1 carboxy lyase beta alanine forming (EC 4.1.1.11, 4.1.1.15), encoded by Lelliottia_amnigena_S30_bc30__testmultiplegenomes.RAST.CDS.1377.
- ATP + beta-Alanine + Pantoate -> PPi + AMP + 2 H+ + PAN in the cytosol_0. Pantoate beta alanine ligase AMP forming (EC 6.3.2.1), encoded by Lelliottia_amnigena_S30_bc30__testmultiplegenomes.RAST.CDS.1376.

long-chain fatty acid activation
- ATP + CoA + ocdca -> PPi + AMP + H+ + strcoa in the cytosol_0. acyl coenzyme A ligase (EC 6.2.1.3), encoded by Lelliottia_amnigena_S30_bc30__testmultiplegenomes.RAST.CDS.4168 or Lelliottia_amnigena_S30_bc30__testmultiplegenomes.RAST.CDS.190.
- ATP + CoA + Myristic acid -> PPi + AMP + H+ + Myristoyl-CoA in the cytosol_0. acyl coenzyme A ligase (EC 6.2.1.3), encoded by Lelliottia_amnigena_S30_bc30__testmultiplegenomes.RAST.CDS.190 or Lelliottia_amnigena_S30_bc30__testmultiplegenomes.RAST.CDS.4168.

Styrene degradation
- H2O + Acrylamide -> NH3 + Acrylate in the cytosol_0. AMID5 (EC 3.5.1.4), encoded by Lelliottia_amnigena_S30_bc30__testmultiplegenomes.RAST.CDS.1295 or Lelliottia_amnigena_S30_bc30__testmultiplegenomes.RAST.CDS.944.

trehalose biosynthesis I
- UDP-glucose + D-glucose-6-phosphate <-> UDP + Trehalose 6-phosphate in the cytosol_0. UDPglucose:D-glucose-6-phosphate 1-alpha-D-glucosyltransferase (EC 2.4.1.15), encoded by Lelliottia_amnigena_S30_bc30__testmultiplegenomes.RAST.CDS.4060.

superpathway of histidine, purine, and pyrimidine biosynthesis
- S-Dihydroorotate + Ubiquinone-8 -> Orotate + Ubiquinol-8 in the cytosol_0. S dihydroorotate quinone oxidoreductase (EC 1.3.3.1, 1.3.5.2), encoded by Lelliottia_amnigena_S30_bc30__testmultiplegenomes.RAST.CDS.638.

9-decynoate biosynthesis
- ATP + Decanoate + ACP -> PPi + AMP + H+ + Decanoyl-ACP in the cytosol_0. acyl-[acyl-carrier-protein] synthetase  (n-C10:0) (EC 6.2.1.20), encoded by Lelliottia_amnigena_S30_bc30__testmultiplegenomes.RAST.CDS.3100 or Lelliottia_amnigena_S30_bc30__testmultiplegenomes.RAST.CDS.485 or Lelliottia_amnigena_S30_bc30__testmultiplegenomes.RAST.CDS.3100.

muropeptide degradation
- L-alanine-D-glutamate <-> L-alanine-L-glutamate in the cytosol_0. L-alanyl-gamma-glutamate epimerase (EC 5.1.1.-, 5.1.1.20), encoded by Lelliottia_amnigena_S30_bc30__testmultiplegenomes.RAST.CDS.4404.

pyruvate fermentation to ethanol II
- Pyruvate + H+ -> CO2 + Acetaldehyde in the cytosol_0. pyruvate carboxy lyase acetaldehyde forming (EC 4.1.1.1), encoded by Lelliottia_amnigena_S30_bc30__testmultiplegenomes.RAST.CDS.3542.

superpathway of purine nucleotides de novo biosynthesis II
- ATP + Formate + GAR -> ADP + Phosphate + H+ + N-Formyl-GAR in the cytosol_0. glycinamide ribonucleotide transformylase (EC 2.1.2.-), encoded by Lelliottia_amnigena_S30_bc30__testmultiplegenomes.RAST.CDS.4122.

aminopropanol phosphate biosynthesis II
- H+ + L-2-Amino-acetoacetate -> CO2 + Aminoacetone in the cytosol_0. L-2-amino-3-oxobutanoate decarboxylation (spontaneous), encoded by Lelliottia_amnigena_S30_bc30__testmultiplegenomes.RAST.CDS.4746 or Lelliottia_amnigena_S30_bc30__testmultiplegenomes.RAST.CDS.4745.

superpathway of fucose and rhamnose degradation
- alpha-L-Rhamnose <-> beta-L-Rhamnose in the cytosol_0. RXN0-5306 (EC 5.1.3.-, 5.1.3.32), encoded by Lelliottia_amnigena_S30_bc30__testmultiplegenomes.RAST.CDS.2223.

thiamine diphosphate biosynthesis I (E. coli)
- 2 H+ + 4-Amino-2-methyl-5-diphosphomethylpyrimidine + (2R,5Z)-4-methyl-5-[2-(phosphonatooxy)ethylidene]-2,5-dihydro-1,3-thiazole-2-carboxylate -> CO2 + PPi + Thiamine phosphate in the cytosol_0. thiamin phosphate synthase (EC 2.5.1.3), encoded by Lelliottia_amnigena_S30_bc30__testmultiplegenomes.RAST.CDS.1892.

thiazole biosynthesis II (aerobic bacteria)
- PPi + Adenylated-ThiS-Proteins -> ATP + C-terminal Gly-Gly residue in the cytosol_0. ATP:[ThiS] adenylyltransferase (EC 2.7.7.73, 2.7.7.M15), encoded by Lelliottia_amnigena_S30_bc30__testmultiplegenomes.RAST.CDS.1893.
- 2 H2O + H+ + (2R,5Z)-4-methyl-5-[2-(phosphonatooxy)ethylidene]-2,5-dihydro-1,3-thiazole-2-carboxylate + C-terminal Gly-Gly residue -> 1-deoxy-D-xylulose5-phosphate + Iminoglycine + C-terminal Gly-NH-CH(2)-C(O)SH residue in the cytosol_0. thiazole synthase (EC 2.8.1.10), encoded by Lelliottia_amnigena_S30_bc30__testmultiplegenomes.RAST.CDS.1895.

bis(guanylyl molybdenum cofactor) biosynthesis
- H+ + Molybdopterin + Mo-molybdopterin <-> H2O + bis(molybdenum cofactor) in the cytosol_0. rxn41683_c0, encoded by Lelliottia_amnigena_S30_bc30__testmultiplegenomes.RAST.CDS.2178.
- 2 GTP + bis(molybdenum cofactor) <-> 2 PPi + bis(guanylyl molybdopterin) cofactor in the cytosol_0. rxn44539_c0 (EC 2.7.7.77), encoded by Lelliottia_amnigena_S30_bc30__testmultiplegenomes.RAST.CDS.2178.

L-lysine degradation VII
- H2O2 + 2-Oxo-6-aminocaproate -> H2O + CO2 + 5-Aminopentanoate in the cytosol_0. RXN-8243, encoded by unknown gene.

prenylated FMNH2 biosynthesis
- FMNH2 + DMAP <-> Phosphate + 3,3,4,5-tetramethyl-7-[(2S,3S,4R)-2,3,4-trihydroxy-5-(phosphonatooxy)pentyl]-2,3-dihydro-1H,7H-naphtho[1,8-fg]pteridine-9,11(8H,10H)-dione in the cytosol_0. rxn46694_c0 (EC 2.5.1.129), encoded by Lelliottia_amnigena_S30_bc30__testmultiplegenomes.RAST.CDS.3581.

biotin biosynthesis II
- L-Lysine + 8-Amino-7-oxononanoate <-> 7-8-Diaminononanoate + Allysine in the cytosol_0. L-lysine:8-amino-7-oxononanoate aminotransferase (EC 2.6.1.105), encoded by Lelliottia_amnigena_S30_bc30__testmultiplegenomes.RAST.CDS.830.

thiazole biosynthesis I (facultative anaerobic bacteria)
- NADPH + S-Adenosyl-L-methionine + L-Tyrosine <-> NADP + L-Methionine + p-Cresol + 5'-Deoxyadenosine + Iminoglycine in the cytosol_0. rxn42709_c0 (EC 4.1.99.19), encoded by Lelliottia_amnigena_S30_bc30__testmultiplegenomes.RAST.CDS.1896.

guanylyl molybdenum cofactor biosynthesis
- GTP + Mo-molybdopterin <-> PPi + MGD in the cytosol_0. MobA (EC 2.7.7.77), encoded by Lelliottia_amnigena_S30_bc30__testmultiplegenomes.RAST.CDS.2178.

pyruvate fermentation to acetate and lactate I
- NAD + CoA + Pyruvate -> NADH + CO2 + Acetyl-CoA in the cytosol_0. pyruvate:NAD+ 2-oxidoreductase (CoA-acetylating) (EC 1.2.1.-, 1.2.1.M10, 1.2.4.1), encoded by Lelliottia_amnigena_S30_bc30__testmultiplegenomes.RAST.CDS.1394 or Lelliottia_amnigena_S30_bc30__testmultiplegenomes.RAST.CDS.1396 or Lelliottia_amnigena_S30_bc30__testmultiplegenomes.RAST.CDS.1394 or Lelliottia_amnigena_S30_bc30__testmultiplegenomes.RAST.CDS.1395.

arsenic detoxification (yeast)
- H+ [extracellular_0] + Arsenite [cytosol_0] <-> H+ [cytosol_0] + Arsenite [extracellular_0]. arsenite:proton antiport, encoded by Lelliottia_amnigena_S30_bc30__testmultiplegenomes.RAST.CDS.332.

methylerythritol phosphate pathway I
- H2O + 1-Hydroxy-2-methyl-2-butenyl 4-diphosphate + Oxidized-flavodoxins <-> 2 H+ + 2-C-methyl-D-erythritol2-4-cyclodiphosphate + Reduced-flavodoxins in the cytosol_0. rxn43581_c0 (EC 1.17.7.3), encoded by Lelliottia_amnigena_S30_bc30__testmultiplegenomes.RAST.CDS.3448.

Phosphonate and phosphinate metabolism
- ATP + (methyl)phosphonate -> Adenine + RPnTP in the cytosol_0. ATP:methylphosphonate 5-triphosphoribosyltransferase (EC 2.7.8.37), encoded by Lelliottia_amnigena_S30_bc30__testmultiplegenomes.RAST.CDS.1795 or Lelliottia_amnigena_S30_bc30__testmultiplegenomes.RAST.CDS.1796 or Lelliottia_amnigena_S30_bc30__testmultiplegenomes.RAST.CDS.1799 or Lelliottia_amnigena_S30_bc30__testmultiplegenomes.RAST.CDS.1794.
- H2O + RPnTP -> PPi + 2 H+ + 1-O-(methylphosphinato)-5-O-phosphonato-alpha-D-ribofuranose in the cytosol_0. RXN0-6733 (EC 3.6.1.63), encoded by Lelliottia_amnigena_S30_bc30__testmultiplegenomes.RAST.CDS.1800.

lipoate biosynthesis and incorporation III (Bacillus)
- Octanoyl-ACP + Gcv-H <-> H+ + ACP + N(6)-octanoyl-L-lysine residue in the cytosol_0. octanoyl:GcvH transferase (EC 2.3.1.181), encoded by Lelliottia_amnigena_S30_bc30__testmultiplegenomes.RAST.CDS.939.

glycogen degradation I
- Phosphate + Maltotetraose -> Glucose-1-phosphate + Amylotriose in the cytosol_0. maltodextrin phosphorylase (EC 2.4.1.1), encoded by (Lelliottia_amnigena_S30_bc30__testmultiplegenomes.RAST.CDS.2494 or Lelliottia_amnigena_S30_bc30__testmultiplegenomes.RAST.CDS.2495) or (Lelliottia_amnigena_S30_bc30__testmultiplegenomes.RAST.CDS.2502 or Lelliottia_amnigena_S30_bc30__testmultiplegenomes.RAST.CDS.2503).

iron reduction and absorption
- 2 Fe2+ + NAD + H+ <-> 2 fe3 + NADH in the cytosol_0. Fe2 plus NAD plus oxidoreductase (EC 1.16.1.7), encoded by unknown gene.